Heme A biosynthesis in Metabacillus mangrovi

Class: Porphyrin-containing compound metabolism. Proteins placed by automatic annotation (unreviewed entries).

Sub-pathway: heme A from heme O
Step 1 of 1: heme a synthase (EC 1.17.99.9). Genes: ctaA (GKZ89_04165, A0A7X2S2Q3)
  Fe(II)-heme o + 2 A + H2O = Fe(II)-heme a + 2 AH2 [RHEA:63388]
